A KEGG organism pathway
Organism: Vulcanisaeta souniana (Prokaryotes > Archaea > Thermoproteota > Vulcanisaeta)
Projected from a reference pathway through KEGG orthologs, so not all of it need apply to this organism.
Only part of this genome's gene assignments is listed here.

Reactions
- sn-Glycero-3-phosphocholine => sn-Glycerol 3-phosphate + Choline. sn-Glycero-3-phosphocholine + H2O <=> Choline + sn-Glycerol 3-phosphate (R01030, EC 3.1.4.46). Catalysed by glycerophosphoryl diester phosphodiesterase: glpQ (Vsou_06990).
- Glycerone phosphate => sn-Glycerol 1-phosphate. sn-Glycerol 1-phosphate + NAD+ <=> Glycerone phosphate + NADH + H+ (R05679, EC 1.1.1.261). Catalysed by glycerol-1-phosphate dehydrogenase [NAD(P)+]: Vsou_05140, Vsou_21130.
- sn-Glycerol 1-phosphate => 3-(O-Geranylgeranyl)-sn-glycerol 1-phosphate. Geranylgeranyl diphosphate + sn-Glycerol 1-phosphate <=> Diphosphate + 3-(O-Geranylgeranyl)-sn-glycerol 1-phosphate (R04158, EC 2.5.1.41). Catalysed by phosphoglycerol geranylgeranyltransferase: Vsou_12850.
- 2,3-Bis-(O-geranylgeranyl)-sn-glycerol 1-phosphate => CDP-2,3-bis-(O-geranylgeranyl)-sn-glycerol. CTP + 2,3-Bis-(O-geranylgeranyl)-sn-glycerol 1-phosphate <=> Diphosphate + CDP-2,3-bis-(O-geranylgeranyl)-sn-glycerol (R08966, EC 2.7.7.67). Catalysed by CDP-2,3-bis-(O-geranylgeranyl)-sn-glycerol synthase: Vsou_16970.
- Glycerone phosphate => sn-Glycerol 1-phosphate. sn-Glycerol 1-phosphate + NADP+ <=> Glycerone phosphate + NADPH + H+ (R05680, EC 1.1.1.261). Catalysed by glycerol-1-phosphate dehydrogenase [NAD(P)+]: Vsou_05140, Vsou_21130.
- sn-Glycerol 3-phosphate <=> Glycerone phosphate. sn-Glycerol 3-phosphate + FAD <=> Glycerone phosphate + FADH2 (R00848, EC 1.1.5.3). Catalysed by glycerol-3-phosphate dehydrogenase: glpA (Vsou_06270), Vsou_07000, Vsou_15480.
- sn-Glycero-3-phosphoethanolamine => Ethanolamine + sn-Glycerol 3-phosphate. sn-Glycero-3-phosphoethanolamine + H2O <=> Ethanolamine + sn-Glycerol 3-phosphate (R01470, EC 3.1.4.46). Catalysed by glycerophosphoryl diester phosphodiesterase: glpQ.

This pathway is Glycerophospholipid metabolism - Vulcanisaeta souniana.
KEGG pathway vso00564
Class: Metabolism > Lipid metabolism
